EMBL GEMs Pseudoalteromonas spongiae UST010723 006: 4 hydroxyphenylacetate catabolism
Organism: Pseudoalteromonas spongiae UST010723 006
6 reactions and 1 gene.
The model file names no subsystems; reactions are grouped by the subsystem or pathway that their identifiers have in BiGG, VMH, KEGG or MetaCyc, so a group may be only a fragment of its pathway.

- 5-Carboxymethyl-2-hydroxymuconate -> 5-Carboxy-2-oxohept-3-enedioate in the cytosol. 5 carboxymethyl 2 hydroxymuconate delta isomerase (EC 5.3.3.10), no gene assigned.
- H+ + 5-Carboxy-2-oxohept-3-enedioate -> CO2 + 2-Hydroxyhepta-2-4-dienedioate in the cytosol. 5 carboxy 2 oxohept 3 enedioate decarboxylation, encoded by WP_010562259.1.
- H2O + 2-Hydroxyhepta-2-4-dienedioate -> 4-Hydroxy-2-ketopimelate in the cytosol. 2hh24dd hydratase, no gene assigned.
- 4-Hydroxy-2-ketopimelate -> Pyruvate + Succinic semialdehyde in the cytosol. 4h2kpi Lyase (EC 4.1.2.52), no gene assigned.
- H+ + NADH + O2 + 4-Hydroxyphenylacetate -> H2O + NAD+ + 3-4-Dihydroxyphenylacetate in the cytosol. 4 hydroxyphenylacetate 3 monooxygenase nadh (EC 1.14.14.9), no gene assigned.
- O2 + 3-4-Dihydroxyphenylacetate -> H+ + 2-Hydroxy-5-carboxymethylmuconate-Semialdehyde in the cytosol. 3 4 dihydroxyphenylacetate 2 3 dioxygenase (EC 1.13.11.15), no gene assigned.